alpha-Linolenic acid metabolism - Alkalimarinus alittae
KEGG pathway alkm00592
Organism: Alkalimarinus alittae (Prokaryotes > Bacteria > other Gammaproteobacteria > Alkalimarinus)
Projected from a reference pathway through KEGG orthologs, so not all of it need apply to this organism.
Class: Metabolism > Lipid metabolism

Reactions:
* 3-Oxo-OPC8-CoA => OPC6-CoA. OPC6-CoA + Acetyl-CoA <=> CoA + 3-Oxo-OPC8-CoA (R07891, EC 2.3.1.16). Catalysed by acetyl-CoA acyltransferase: fadA (NKI27_08375).
* 3-Oxo-OPC6-CoA => OPC4-CoA. OPC4-CoA + Acetyl-CoA <=> CoA + 3-Oxo-OPC6-CoA (R07895, EC 2.3.1.16). Catalysed by acetyl-CoA acyltransferase: fadA.
* 3-Oxo-OPC4-CoA => (+)-7-Isojasmonic acid CoA. (+)-7-Isojasmonic acid CoA + Acetyl-CoA <=> CoA + 3-Oxo-OPC4-CoA (R07899, EC 2.3.1.16). Catalysed by acetyl-CoA acyltransferase: fadA.

Other genes on the map:
* NKI27_18905: phospholipase
